Organism: Desulfatibacillum aliphaticivorans AK-1, genome GCF_000021905.1 (Thermodesulfobacteriota); 5 of 11 orthologous groups of one pathway present.

- ThiC, 4-amino-2-methyl-5-hydroxymethylpyrimidine (HMP) synthase ThiC (COG0422; EC 4.1.99.17): DALK_RS02310 (WP_012609586.1, 438 aa), DALK_RS05675 (WP_012610244.1, 429 aa)
  5-amino-1-(5-phospho-beta-D-ribosyl)imidazole + S-adenosyl-L-methionine = 4-amino-2-methyl-5-(phosphooxymethyl)pyrimidine + CO + 5'-deoxyadenosine + formate + L-methionine + 3 H(+)
- ThiD, Hydroxymethylpyrimidine/phosphomethylpyrimidine kinase (COG0351; EC 2.7.1.49;EC 2.7.4.7): DALK_RS04030 (WP_012609919.1, 272 aa)
  4-amino-5-hydroxymethyl-2-methylpyrimidine + ATP = 4-amino-2-methyl-5-(phosphooxymethyl)pyrimidine + ADP + H(+); 4-amino-2-methyl-5-(phosphooxymethyl)pyrimidine + ATP = 4-amino-2-methyl-5-(diphosphooxymethyl)pyrimidine + ADP
- ThiE, Thiamine monophosphate synthase (COG0352; EC 2.5.1.3): DALK_RS04915 (WP_012610095.1, 212 aa), DALK_RS12360 (WP_015947160.1, 208 aa)
  (1) 2-[(2R,5Z)-2-carboxy-4-methylthiazol-5(2H)-ylidene]ethyl phosphate + 4-amino-2-methyl-5-(diphosphooxymethyl)pyrimidine + 2 H(+) = thiamine phosphate + CO2 + diphosphate. (2) 2-(2-carboxy-4-methylthiazol-5-yl)ethyl phosphate + 4-amino-2-methyl-5-(diphosphooxymethyl)pyrimidine + 2 H(+) = thiamine phosphate + CO2 + diphosphate. (3) 4-methyl-5-(2-phosphooxyethyl)-thiazole + 4-amino-2-methyl-5-(diphosphooxymethyl)pyrimidine + H(+) = thiamine phosphate + diphosphate
- ThiL, Thiamine monophosphate kinase (COG0611; EC 2.7.4.16): DALK_RS03585 (WP_012609830.1, 334 aa)
  thiamine phosphate + ATP = thiamine diphosphate + ADP
- ThiM, Hydroxyethylthiazole kinase (COG2145; EC 2.7.1.50): DALK_RS03580 (WP_012609829.1, 268 aa)
  5-(2-hydroxyethyl)-4-methylthiazole + ATP = 4-methyl-5-(2-phosphooxyethyl)-thiazole + ADP + H(+)
Not found in this genome: ThiS (COG2104), ThiI (COG0301), ThiG (COG2022), ThiH (COG1060), ThiN (COG1564), ThiR (COG1992)

Pathway or system: Thiamine biosynthesis.
